Peptidoglycan biosynthesis in Mesocricetibacter intestinalis

Class: Cell wall biogenesis. Proteins placed by automatic annotation (unreviewed entries).

Member: D-alanine--D-alanine ligase (EC 6.3.2.4). Genes: ddl (EDC45_1056, A0A4R6VBT9)
  2 D-alanine + ATP = D-alanyl-D-alanine + ADP + phosphate + H(+) [RHEA:11224]
Member: UDP-N-acetylmuramate dehydrogenase (EC 1.3.1.98). Genes: murB (EDC45_0015, A0A4R6VAY4)
  UDP-N-acetyl-alpha-D-muramate + NADP(+) = UDP-N-acetyl-3-O-(1-carboxyvinyl)-alpha-D-glucosamine + NADPH + H(+) [RHEA:12248]
Member: glutamate racemase (EC 5.1.1.3). Genes: murI (EDC45_0917, A0A4R6V8A9)
  L-glutamate = D-glutamate [RHEA:12813]
Member: UDP-N-acetylmuramoyl-L-alanine--D-glutamate ligase (EC 6.3.2.9). Genes: murD (EDC45_1060, A0A4R6VCI3)
  UDP-N-acetyl-alpha-D-muramoyl-L-alanine + D-glutamate + ATP = UDP-N-acetyl-alpha-D-muramoyl-L-alanyl-D-glutamate + ADP + phosphate + H(+) [RHEA:16429]
Member: UDP-N-acetylglucosamine 1-carboxyvinyltransferase (EC 2.5.1.7). Genes: murA (EDC45_0975, A0A4R6V8K1)
  phosphoenolpyruvate + UDP-N-acetyl-alpha-D-glucosamine = UDP-N-acetyl-3-O-(1-carboxyvinyl)-alpha-D-glucosamine + phosphate [RHEA:18681]
Member: UDP-N-acetylmuramate--L-alanine ligase (EC 6.3.2.8). Genes: murC (EDC45_1057, A0A4R6V918)
  UDP-N-acetyl-alpha-D-muramate + L-alanine + ATP = UDP-N-acetyl-alpha-D-muramoyl-L-alanine + ADP + phosphate + H(+) [RHEA:23372]
Member: UDP-N-acetylmuramoyl-L-alanyl-D-glutamate--2,6-diaminopimelate ligase (EC 6.3.2.13). Genes: murE (EDC45_1063, A0A4R6VC49)
  UDP-N-acetyl-alpha-D-muramoyl-L-alanyl-D-glutamate + meso-2,6-diaminopimelate + ATP = UDP-N-acetyl-alpha-D-muramoyl-L-alanyl-gamma-D-glutamyl-meso-2,6-diaminopimelate + ADP + phosphate + H(+) [RHEA:23676]
Member: peptidoglycan glycosyltransferase (EC 2.4.99.28). Genes: ftsW (EDC45_1059, A0A4R6V8G5), mrdB (EDC45_0939, A0A4R6VC82), EDC45_1186 (A0A4R6VCU3), mtgA (EDC45_0426, A0A4R6VD23), EDC45_1538 (A0A4R6VGQ8)
  [GlcNAc-(1->4)-Mur2Ac(oyl-L-Ala-gamma-D-Glu-L-Lys-D-Ala-D-Ala)](n)-di-trans,octa-cis-undecaprenyl diphosphate + beta-D-GlcNAc-(1->4)-Mur2Ac(oyl-L-Ala-gamma-D-Glu-L-Lys-D-Ala-D-Ala)-di-trans,octa-cis-undecaprenyl diphosphate = [GlcNAc-(1->4)-Mur2Ac(oyl-L-Ala-gamma-D-Glu-L-Lys-D-Ala-D-Ala)](n+1)-di-trans,octa-cis-undecaprenyl diphosphate + di-trans,octa-cis-undecaprenyl diphosphate + H(+) [RHEA:23708]
Member: UDP-N-acetylmuramoyl-tripeptide--D-alanyl-D-alanine ligase (EC 6.3.2.10). Genes: murF (EDC45_1062, A0A4R6VCN0)
  D-alanyl-D-alanine + UDP-N-acetyl-alpha-D-muramoyl-L-alanyl-gamma-D-glutamyl-meso-2,6-diaminopimelate + ATP = UDP-N-acetyl-alpha-D-muramoyl-L-alanyl-gamma-D-glutamyl-meso-2,6-diaminopimeloyl-D-alanyl-D-alanine + ADP + phosphate + H(+) [RHEA:28374]
Member: phospho-N-acetylmuramoyl-pentapeptide-transferase (EC 2.7.8.13). Genes: mraY (EDC45_1061, A0A4R6VHZ8)
  UDP-N-acetyl-alpha-D-muramoyl-L-alanyl-gamma-D-glutamyl-meso-2,6-diaminopimeloyl-D-alanyl-D-alanine + di-trans,octa-cis-undecaprenyl phosphate = di-trans,octa-cis-undecaprenyl diphospho-N-acetyl-alpha-D-muramoyl-L-alanyl-D-glutamyl-meso-2,6-diaminopimeloyl-D-alanyl-D-alanine + UMP [RHEA:28386]
Member: undecaprenyldiphospho-muramoylpentapeptide beta-N-acetylglucosaminyltransferase (EC 2.4.1.227). Genes: murG (EDC45_1058, A0A4R6V8M7)
  di-trans,octa-cis-undecaprenyl diphospho-N-acetyl-alpha-D-muramoyl-L-alanyl-D-glutamyl-meso-2,6-diaminopimeloyl-D-alanyl-D-alanine + UDP-N-acetyl-alpha-D-glucosamine = di-trans,octa-cis-undecaprenyl diphospho-[N-acetyl-alpha-D-glucosaminyl-(1->4)]-N-acetyl-alpha-D-muramoyl-L-alanyl-D-glutamyl-meso-2,6-diaminopimeloyl-D-alanyl-D-alanine + UDP + H(+) [RHEA:31227]
Other members. Genes: EDC45_0937 (A0A4R6V8C7), murJ (EDC45_0294, A0A4R6VCR2), mrdA (EDC45_0940, A0A4R6VHN3), ftsI (EDC45_1064, A0A4V3D9T1)
